Steroid biosynthesis - Gamma proteobacterium HdN1
KEGG pathway gpb00100
Organism: Gamma proteobacterium HdN1 (Prokaryotes > Bacteria > other Gammaproteobacteria > unclassified Gammaproteobacteria)
Genes are placed on KEGG's reference pathway by orthology. The organism may not use every step.
Class: Metabolism > Lipid metabolism

## Reactions
- Obtusifoliol => 4alpha-Methyl-5alpha-ergosta-8,14,24(28)-trien-3beta-ol. Obtusifoliol + 3 [Reduced NADPH---hemoprotein reductase] + 3 Oxygen <=> 4alpha-Methyl-5alpha-ergosta-8,14,24(28)-trien-3beta-ol + Formate + 3 [Oxidized NADPH---hemoprotein reductase] + 4 H2O (R05731, EC 1.14.14.154). Catalysed by sterol 14alpha-demethylase: cyp51 (HDN1F_11100).
- Lanosterol => 4,4-Dimethyl-5alpha-cholesta-8,14,24-trien-3beta-ol. Lanosterol + 3 [Reduced NADPH---hemoprotein reductase] + 3 Oxygen <=> 4,4-Dimethyl-5alpha-cholesta-8,14,24-trien-3beta-ol + Formate + 3 [Oxidized NADPH---hemoprotein reductase] + 4 H2O (R05640, EC 1.14.14.154). Catalysed by sterol 14alpha-demethylase: cyp51.
- Lanosterol => 4,4-Dimethyl-5alpha-cholesta-8,14,24-trien-3beta-ol. Lanosterol + 6 Reduced ferredoxin + 6 H+ + 3 Oxygen <=> 4,4-Dimethyl-5alpha-cholesta-8,14,24-trien-3beta-ol + Formate + 6 Oxidized ferredoxin + 4 H2O (R12323, EC 1.14.15.36). Catalysed by sterol 14alpha-demethylase: cyp51.
- Cholesterol ester => Cholesterol. Cholesterol ester + H2O <=> Cholesterol + Fatty acid (R01462, EC 3.1.1.13). Catalysed by TAG lipase / steryl ester hydrolase / phospholipase A2 / LPA acyltransferase: HDN1F_03120.
